Selenocysteinyl-tRNA(Sec) biosynthesis in Poecilia latipinna

Class: Aminoacyl-tRNA biosynthesis. Proteins placed by automatic annotation (unreviewed entries).

Sub-pathway: selenocysteinyl-tRNA(Sec) from L-seryl-tRNA(Sec) (archaeal/eukaryal route)
Step 2 of 2: O-phospho-L-seryl-tRNA(Sec):L-selenocysteinyl-tRNA synthase (EC 2.9.1.2). Genes: ENSPLAG00000000813.1 (A0A3B3TKK6)
  O-phospho-L-seryl-tRNA(Sec) + selenophosphate + H2O = L-selenocysteinyl-tRNA(Sec) + 2 phosphate [RHEA:25041]
